# Protein biosynthesis > ribosome biogenesis > rRNA biosynthesis > post-transcriptional rRNA modification > methylation > C/D small nucleolar ribonucleoprotein (snoRNP) rRNA methylation complex > snoRNP scaffold component Nop58

Organism: Digitaria exilis
Source: MapMan bin assignment (PLAZA 5.0)

Genes assigned to this bin (2):
- Dexi9A01G0035790
- Dexi9B01G0034450

Identifier: 17.1.1.2.1.5.3
Parent bin: Protein biosynthesis > ribosome biogenesis > rRNA biosynthesis > post-transcriptional rRNA modification > methylation > C/D small nucleolar ribonucleoprotein (snoRNP) rRNA methylation complex
